Organism: Bradyrhizobium amphicarpaeae. Proteins placed by automatic annotation (unreviewed entries).

Sub-pathway: D-alanine from L-alanine
Step 1 of 1: alanine racemase (EC 5.1.1.1). Genes: alr (CIT40_13085, A0A2U8PTQ2)
  L-alanine = D-alanine [RHEA:20249]

Pathway: D-alanine biosynthesis (amino-acid biosynthesis) in Bradyrhizobium amphicarpaeae.
